Streptomycin biosynthesis in Lelliottia amnigena
Subsystem of Lelliottia_amnigena_S34_bc34_testmultiplegenomes (TheMEMOLab/SalmonMicrobialGenomeAtlas_SMGA), a genome-scale metabolic model of Lelliottia amnigena. It holds 6 reactions and 8 genes.
The model file names no subsystems; reactions are grouped by the subsystem or pathway that their identifiers have in BiGG, VMH, KEGG or MetaCyc, so a group may be only a fragment of its pathway.

1. ATP D glucose 6 phosphotransferase, EC 2.7.1.1, 2.7.1.2
   ATP + D-Glucose ⇌ H+ + ADP + D-Glucose 6-phosphate  (cytosol)
   Genes: Lelliottia_amnigena_S34_bc34__testmultiplegenomes.RAST.CDS.3066 or Lelliottia_amnigena_S34_bc34__testmultiplegenomes.RAST.CDS.3067

2. 1D myo Inositol 3 phosphate phosphohydrolase, EC 3.1.3.25
   H2O + 1D-myo-Inositol 3-phosphate → Phosphate + Myo-Inositol  (cytosol)
   Genes: Lelliottia_amnigena_S34_bc34__testmultiplegenomes.RAST.CDS.3228 or Lelliottia_amnigena_S34_bc34__testmultiplegenomes.RAST.CDS.3227

3. dTTP alpha D glucose 1 phosphate thymidylyltransferase, EC 2.7.7.24
   D-Glucose 1-phosphate + DTTP → Diphosphate + DTDPglucose  (cytosol)
   Genes: Lelliottia_amnigena_S34_bc34__testmultiplegenomes.RAST.CDS.2727

4. dTDPglucose 4 6 hydro lyase, EC 4.2.1.46
   DTDPglucose → H2O + DTDP-4-dehydro-6-deoxy-D-glucose  (cytosol)
   Genes: Lelliottia_amnigena_S34_bc34__testmultiplegenomes.RAST.CDS.2729

5. dTDP 4 dehydro 6 deoxy D glucose 3 5 epimerase, EC 5.1.3.13
   DTDP-4-dehydro-6-deoxy-D-glucose ⇌ DTDP-4-dehydro-6-deoxy-L-mannose  (cytosol)
   Genes: Lelliottia_amnigena_S34_bc34__testmultiplegenomes.RAST.CDS.2726

6. dTDP 6 deoxy L mannose NADP plus 4 oxidoreductase, EC 1.1.1.133
   NADP+ + DTDP-L-rhamnose ⇌ H+ + NADPH + DTDP-4-dehydro-6-deoxy-L-mannose  (cytosol)
   Genes: Lelliottia_amnigena_S34_bc34__testmultiplegenomes.RAST.CDS.2728